diphthamide biosynthesis II (eukaryotes) in Ascophyllum nodosum
Subsystem of 16bestgem Ascophyllum nodosum MALE, a genome-scale metabolic model of Ascophyllum nodosum. It holds 4 reactions and 12 genes.

1. 2-(3-amino-3-carboxypropyl)histidine synthase
   S-adenosyl-L-methionine + an L-histidine-[translation elongation factor 2] => a 2-[(3S)-3-amino-3-carboxypropyl]-L-histidine-[translation elongation factor 2] + S-methyl-5'-thioadenosine + H+  (cytosol)
   Genes: (A_nodosum_M_contig16_66_1) or (A_nodosum_M_contig478_63_1) or (A_nodosum_M_contig3_179_1) or (A_nodosum_M_contig181_42_2) or (A_nodosum_M_contig334_35_1)

2. RXN-15775
   4 S-adenosyl-L-methionine + a 2-[(3S)-3-amino-3-carboxypropyl]-L-histidine-[translation elongation factor 2] => 3 H+ + a diphthine methyl ester-[translation elongation factor 2] + 4 S-adenosyl-L-homocysteine  (cytosol)
   Genes: A_nodosum_M_contig21_57_2

3. RXN-15776
   a diphthine methyl ester-[translation elongation factor 2] + H2O => a diphthine-[translation elongation factor 2] + methanol + H+  (cytosol)
   Genes: (A_nodosum_M_contig1105_1_2) or (A_nodosum_M_contig263_3_1) or (A_nodosum_M_contig3_83_1) or (A_nodosum_M_contig449_25_1)

4. diphthamide synthase
   a diphthine-[translation elongation factor 2] + ammonium + ATP => H+ + a diphthamide-[translation elongation factor 2] + AMP + diphosphate  (cytosol)
   Genes: (A_nodosum_M_contig26_73_4) or (A_nodosum_M_contig3266_10_1)